Pathway: Protein export - Microvirga thermotolerans
KEGG pathway mico03060
Organism: Microvirga thermotolerans (Prokaryotes > Bacteria > Alphaproteobacteria > Microvirga)
Derived from the reference map by orthology, which does not show that the pathway is active here.
Class: Genetic Information Processing > Folding, sorting and degradation

Genes
  secY (GDR74_11490): preprotein translocase subunit SecY [K03076]
  secE (GDR74_11655): preprotein translocase subunit SecE [K03073]
  secG (GDR74_09435): preprotein translocase subunit SecG [K03075]
  secF (GDR74_08685): protein translocase subunit SecF [K03074]
  secD (GDR74_08680): protein translocase subunit SecD [K12257]
  yajC (GDR74_08675): preprotein translocase subunit YajC [K03210]
  yidC (GDR74_14935): membrane protein insertase YidC [K03217]
  secA (GDR74_17085): preprotein translocase subunit SecA [K03070; EC 7.4.2.8]
  secB (GDR74_01310): protein-export chaperone SecB [K03071]
  GDR74_01655: signal recognition particle protein [K03106; EC 3.6.5.4]
  ffs (GDR74_15040): signal recognition particle sRNA small type [K01983]
  ftsY (GDR74_01615): signal recognition particle-docking protein FtsY [K03110]
  GDR74_08635: twin-arginine translocase TatA/TatE family subunit [K03116]
  tatB (GDR74_08640): twin-arginine translocase subunit TatB [K03117]
  tatC (GDR74_08645): twin-arginine translocase subunit TatC [K03118]
  lepB (GDR74_10440): signal peptidase I [K03100; EC 3.4.21.89]
  GDR74_05495: signal peptidase II [K03101; EC 3.4.23.36]
  lspA (GDR74_00075): signal peptidase II [K03101; EC 3.4.23.36]
